Protein neddylation in Sclerotinia borealis F-4128

Class: Protein modification. Proteins placed by automatic annotation (unreviewed entries).

Other members. Genes: SBOR_4254 (W9CHH7), SBOR_0029 (W9CY35)
